Pathway: Oxidative phosphorylation - Azoarcus olearius BH72
KEGG pathway azo00190
Organism: Azoarcus olearius BH72 (Prokaryotes > Bacteria > Betaproteobacteria > Azoarcus)
The steps and any description are KEGG's general ones. This genome's genes are matched to them by orthology.
Class: Metabolism > Energy metabolism

Reactions:
* Succinate + Quinone => Fumarate + Hydroquinone. Quinone + Succinate <=> Hydroquinone + Fumarate (R02164, EC 1.3.5.1). Catalysed by succinate dehydrogenase flavoprotein subunit: sdhA (azo1551); succinate dehydrogenase iron-sulfur subunit: sdhB (azo1552); succinate dehydrogenase cytochrome b subunit: sdhC (azo1549); succinate dehydrogenase membrane anchor subunit: sdhD (azo1550).
* Ubiquinone + NADH + H+ => Ubiquinol + NAD+. Ubiquinone + NADH + H+ + 4 H+ <=> Ubiquinol + NAD+ + 4 H+ (R11945, EC 7.1.1.2). Catalysed by NADH-quinone oxidoreductase subunit A: nuoA (azo1396); NADH-quinone oxidoreductase subunit B: nuoB1 (azo0829), nuoB2 (azo1397); NADH-quinone oxidoreductase subunit C: nuoC (azo1398); NADH-quinone oxidoreductase subunit D: nuoD (azo1399); NADH-quinone oxidoreductase subunit E: nuoE (azo1400); NADH-quinone oxidoreductase subunit F: nuoF (azo1401); NADH-quinone oxidoreductase subunit G: nuoG (azo1402); NADH-quinone oxidoreductase subunit H: nuoH (azo1403); NADH-quinone oxidoreductase subunit I: nuoI (azo1404); NADH-quinone oxidoreductase subunit J: nuoJ (azo1405); NADH-quinone oxidoreductase subunit K: nuoK (azo1406); NADH-quinone oxidoreductase subunit L: nuoL (azo1407); NADH-quinone oxidoreductase subunit M: nuoM (azo1408); NADH-quinone oxidoreductase subunit N: nuoN (azo1409).

Other genes on the map:
* ndh1 (azo1766): probable NADH dehydrogenase [K03885; EC 1.6.5.9]
* ndh2 (azo1834): probable NADH dehydrogenase [K03885; EC 1.6.5.9]
* petA1 (azo0960): probable ubiquinol-cytochrome c reductase iron-sulfur protein [K00411; EC 7.1.1.8]
* petA2 (azo1235): probable ubiquinol-cytochrome C reductase iron-sulfur protein [K00411; EC 7.1.1.8]
* petB (azo0961): ubiquinol-cytochrome c reductase cytochrome b protein [K00412]
* petC (azo0962): conserved hypothetical ubiquinol-cytochrome c reductase cytochrome c1 protein [K00413]
* coxD (azo3294): putative protoheme IX farnesyltransferase [K02257; EC 2.5.1.141]
* coxC (azo3299): Cytochrome-c oxidase [K02276; EC 7.1.1.9]
* coxA (azo3303): probable cytochrome c oxidase, subunit I [K02274; EC 7.1.1.9]
* qoxA (azo1757): probable quinol oxidase, subunit I [K15408; EC 7.1.1.9]
* qoxB (azo1756): probable quniol oxidase, subunit II [K02275; EC 7.1.1.9]
* coxB (azo3304): conserved hypothetical cytochrome c oxidase,subunit II [K02275; EC 7.1.1.9]
* coxG (azo3301): CoxG protein [K02258]
* azo3295: putative Cytochrome aa3 oxidase assembly protein [K02259; EC 1.17.99.9]
* ccoN (azo1341): probable cytochrome c oxidase, cbb3-type,subunit I [K00404; EC 7.1.1.9]
* ccoO (azo1342): probable cytochrome c oxidase, cbb3-type,subunit II [K00405]
* ccoQ (azo1343): Cbb3-type cytochrome oxidase, subuni [K00407]
* ccoP (azo1344): probable cytochrome c oxidase, cbb3-type,subunit III [K00406]
* cydA (azo1232): probable cytochrome bd type terminal oxidase,subunit I [K00425; EC 7.1.1.7]
* cioA (azo1771): probable cyanide insensitive terminal oxidase,subunit I [K00425; EC 7.1.1.7]
* cydB (azo1231): probable cytochrome bd type terminal oxidase,subunit II [K00426; EC 7.1.1.7]
* cioB (azo1772): probable cyanide insensitive terminal oxidase,subunit II [K00426; EC 7.1.1.7]
* azo0104: conserved hypothetical secreted protein [K08738]
* cyt1 (azo2937): probable cytochrome c-552 precourser [K08738]
* azo2969: conserved hypothetical secreted protein [K08738]
* cyt2 (azo3500): probable cytochrome c-552 precursor [K08738]
* atpA (azo0157): ATP synthase alpha chain [K02111; EC 7.1.2.2, 7.2.2.1]
* atpD (azo0159): ATP synthase beta chain [K02112; EC 7.1.2.2, 7.2.2.1]
* atpG (azo0158): probable ATP synthase gamma chain [K02115]
* atpH (azo0156): putative ATP synthase delta chain [K02113]
* atpC (azo0160): probable ATP synthase epsilon chain [K02114]
* atpB (azo0153): probable ATP synthase A chain [K02108]
* atpF (azo0155): probable ATP synthase B chain [K02109]
* atpE (azo0154): probable ATP synthase C chain [K02110]
* ppa (azo1358): probable inorganic pyrophosphatase [K01507; EC 3.6.1.1]
* ppk (azo1689): putative polyphosphate kinase [K00937; EC 2.7.4.1]

Modules complete in this genome:
* Cytochrome c oxidase, cbb3-type (M00156)
* NADH:quinone oxidoreductase, prokaryotes (M00144)
* Succinate dehydrogenase, prokaryotes (M00149)
* Cytochrome bc1 complex respiratory unit (M00151)
* Cytochrome c oxidase, prokaryotes (M00155)
* F-type ATPase, prokaryotes and chloroplasts (M00157)
